Lipopolysaccharide biosynthesis in Brevundimonas variabilis

Class: Bacterial outer membrane biogenesis. Proteins placed by automatic annotation (unreviewed entries).

Member: 3-deoxy-8-phosphooctulonate synthase (EC 2.5.1.55). Genes: kdsA (GGR13_001178, A0A7W9CHA7)
  D-arabinose 5-phosphate + phosphoenolpyruvate + H2O = 3-deoxy-alpha-D-manno-2-octulosonate-8-phosphate + phosphate [RHEA:14053]
